Starch and sucrose metabolism - Eulemur rufifrons (Bennett's brown lemur)
KEGG pathway eruf00500
Organism: Eulemur rufifrons (Bennett's brown lemur) (Eukaryotes > Animals > Mammals > Primates)
Projected from a reference pathway through KEGG orthologs, so not all of it need apply to this organism.
Only part of this genome's gene assignments is listed here.
Class: Metabolism > Carbohydrate metabolism

Glycogen degradation, glycogen => glucose-6P (module M00855, complete in this genome):
1. Starch => D-Glucose 1-phosphate. Starch + Orthophosphate <=> Amylose + D-Glucose 1-phosphate (R02111, EC 2.4.1.1). Catalysed by glycogen phosphorylase: PYGM (138384636), PYGL (138394678), PYGB (138400624); glycogen debranching enzyme: AGL (138390712).
2. D-Glucose 1-phosphate <=> D-Glucose 6-phosphate (R08639, EC 5.4.2.2). Catalysed by phosphoglucomutase: PGM1 (138390676).

Further reactions:
D-Glucose 1-phosphate => UDP-glucose. UTP + D-Glucose 1-phosphate <=> Diphosphate + UDP-glucose (R00289, EC 2.7.7.9). Catalysed by UTP--glucose-1-phosphate uridylyltransferase: UGP2 (138399871).
UDP-glucose => Amylose. UDP-glucose + Amylose <=> UDP + Amylose (R00292, EC 2.4.1.11). Catalysed by glycogen synthase: GYS1 (138374705), GYS2 (138397268).
D-Glucose => D-Glucose 6-phosphate. ATP + D-Glucose <=> ADP + D-Glucose 6-phosphate (R00299, EC 2.7.1.1, 2.7.1.2). Catalysed by hexokinase: HK1 (138376517), HKDC1 (138376680), HK3 (138387057), HK2 (138399604); glucokinase: GCK (138377511).
D-Glucose 6-phosphate => D-Glucose. D-Glucose 6-phosphate + H2O <=> D-Glucose + Orthophosphate (R00303, EC 3.1.3.9). Catalysed by glucose-6-phosphatase: G6PC2 (138385369), G6PC1 (138392154), G6PC3 (138392168).
alpha,alpha-Trehalose => D-Glucose. alpha,alpha-Trehalose + H2O <=> 2 D-Glucose (R00010, EC 3.2.1.28). Catalysed by alpha,alpha-trehalase: 138385107.
D-Glucose 6-phosphate <=> D-Fructose 6-phosphate (R00771, EC 5.3.1.9). Catalysed by glucose-6-phosphate isomerase: GPI (138374501).
D-Glucose 1-phosphate => alpha-D-Glucose 1,6-bisphosphate. 3-Phospho-D-glyceroyl phosphate + D-Glucose 1-phosphate <=> 3-Phospho-D-glycerate + alpha-D-Glucose 1,6-bisphosphate (R01660, EC 2.7.1.106). Catalysed by glucose-1,6-bisphosphate synthase: PGM2L1 (138384011).
Cellobiose => D-Glucose. Cellobiose + H2O <=> 2 D-Glucose (R00306, EC 3.2.1.21). Catalysed by beta-glucosidase: 138400288.
Cellodextrin => Cellobiose + D-Glucose. Cellodextrin + (n-2) H2O <=> (n-2) D-Glucose + Cellobiose (R02887, EC 3.2.1.21). Catalysed by beta-glucosidase: 138400288.
Starch <=> Dextrin + Maltose (R02112, EC 3.2.1.1). Catalysed by alpha-amylase: 138390908.
Maltose => D-Glucose. Maltose + H2O <=> 2 D-Glucose (R00028, EC 3.2.1.20). Catalysed by lysosomal alpha-glucosidase: GAA (138392263); neutral alpha-glucosidase C: GANC (138376655).
Dextrin => D-Glucose. Dextrin + H2O <=> D-Glucose + Dextrin (R01791, EC 3.2.1.10). Catalysed by sucrase-isomaltase: SI (138386521).
Maltodextrin => Maltose. Maltodextrin + H2O <=> Maltose (R11262, EC 3.2.1.1). Catalysed by alpha-amylase: 138390908.
UDP-glucose => D-Glucose 1-phosphate. UDP-glucose + H2O <=> UMP + D-Glucose 1-phosphate (R00287, EC 3.6.1.9). Catalysed by ectonucleotide pyrophosphatase/phosphodiesterase family member 1/3: ENPP3 (138396030), ENPP1 (138396035).
Sucrose => D-Glucose + D-Fructose. Sucrose + H2O <=> D-Fructose + D-Glucose (R00801, EC 3.2.1.10, 3.2.1.20, 3.2.1.48). Catalysed by sucrase-isomaltase: SI; lysosomal alpha-glucosidase: GAA; neutral alpha-glucosidase C: GANC.
D-Fructose => D-Fructose 6-phosphate. ATP + D-Fructose <=> ADP + D-Fructose 6-phosphate (R00760, EC 2.7.1.1). Catalysed by hexokinase: HK1, HKDC1, HK3, HK2.
Isomaltose => D-Glucose. Isomaltose + H2O <=> alpha-D-Glucose + D-Glucose (R01718, EC 3.2.1.10). Catalysed by sucrase-isomaltase: SI.
beta-D-Glucoside => D-Glucose. beta-D-Glucoside + H2O <=> D-Glucose + ROH (R03527, EC 3.2.1.21). Catalysed by beta-glucosidase: 138400288.

Other genes on the map:
PGM2 (138399814): phosphoglucomutase / phosphopentomutase [K15779; EC 5.4.2.2, 5.4.2.7]

Modules complete in this genome:
Glycogen degradation, glycogen => glucose-6P (M00855)
Glycogen biosynthesis, glucose-1P => glycogen/starch (M00854)
